LPS core biosynthesis in Holospora elegans E1

Class: Bacterial outer membrane biogenesis. Proteins placed by automatic annotation (unreviewed entries).

Member: lipid IVA 3-deoxy-D-manno-octulosonic acid transferase (EC 2.4.99.12). Genes: HE1_00519 (A0A023DY62), HE1_00520 (A0A023DYW5)
  lipid IVA (E. coli) + CMP-3-deoxy-beta-D-manno-octulosonate = alpha-Kdo-(2->6)-lipid IVA (E. coli) + CMP + H(+) [RHEA:28066]
